MapMan bin: Nucleotide metabolism > purines > GMP biosynthesis > GMP synthetase (GMPS)
Species: Manihot esculenta
Database: MapMan bin assignment (MapMan store resource 540)
Identifier: 6.1.2.3
Parent bin: Nucleotide metabolism > purines > GMP biosynthesis

Genes assigned to this bin (2):
- LOC110609549 (GMP synthase [glutamine-hydrolyzing])
- LOC110621422 (GMP synthase [glutamine-hydrolyzing])
